L-lysine degradation via saccharopine pathway in Sphingorhabdus lacus

Class: Amino-acid degradation. Proteins placed by automatic annotation (unreviewed entries).

Sub-pathway: glutaryl-CoA from L-lysine
Step 6 of 6: dihydrolipoyllysine-residue succinyltransferase (EC 2.3.1.61). Genes: odhB (EUU25_12505, A0A6I6L5U6)
  N(6)-[(R)-dihydrolipoyl]-L-lysyl-[protein] + succinyl-CoA = N(6)-[(R)-S(8)-succinyldihydrolipoyl]-L-lysyl-[protein] + CoA [RHEA:15213]
